A KEGG organism pathway
Organism: Haloarcula marismortui ATCC 33800 (Prokaryotes > Archaea > Methanobacteriota > Haloarcula)
Genes are placed on KEGG's reference pathway by orthology. The organism may not use every step.

[Reaction sequence 1]
1) L-Glutamate => LysW-L-glutamate. L-Glutamate + alpha-Aminoadipate carrier protein LysW + ATP <=> LysW-L-glutamate + ADP + Orthophosphate (R10929, EC 6.3.2.60). Catalysed by glutamate---[amino group carrier protein] ligase: KDQ40_13795.
2) LysW-L-glutamate => LysW-L-glutamyl 5-phosphate. LysW-L-glutamate + ATP <=> LysW-L-glutamyl 5-phosphate + ADP (R10930, EC 2.7.2.19). Catalysed by [amino group carrier protein]-L-2-aminoadipate/L-glutamate 6-kinase: KDQ40_13805.
3) LysW-L-glutamyl 5-phosphate => LysW-L-glutamate 5-semialdehyde. LysW-L-glutamyl 5-phosphate + NADPH + H+ <=> LysW-L-glutamate 5-semialdehyde + NADP+ + Orthophosphate (R10931, EC 1.2.1.106). Catalysed by [amino group carrier protein]-6-phospho-L-2-aminoadipate/5-phospho-L-glutamate reductase: KDQ40_13800.
4) LysW-L-glutamate 5-semialdehyde => LysW-L-ornithine. LysW-L-glutamate 5-semialdehyde + L-Glutamate <=> LysW-L-ornithine + 2-Oxoglutarate (R10932, EC 2.6.1.-). Catalysed by [amino-group carrier protein]-gamma-(L-lysyl/L-ornithyl)-L-glutamate aminotransferase: KDQ40_13810.
5) LysW-L-ornithine => L-Ornithine. LysW-L-ornithine + H2O <=> L-Ornithine + alpha-Aminoadipate carrier protein LysW (R10933, EC 3.5.1.132). Catalysed by [amino group carrier protein]-lysine/ornithine hydrolase: KDQ40_13815.

[Reaction sequence 2]
1) Carbamoyl phosphate + L-Ornithine => L-Citrulline. Carbamoyl phosphate + L-Ornithine <=> Orthophosphate + L-Citrulline (R01398, EC 2.1.3.3). Catalysed by ornithine carbamoyltransferase: argF (KDQ40_13820).
2) L-Citrulline + L-Aspartate => N-(L-Arginino)succinate. ATP + L-Citrulline + L-Aspartate <=> AMP + Diphosphate + N-(L-Arginino)succinate (R01954, EC 6.3.4.5). Catalysed by argininosuccinate synthase: KDQ40_13780.
3) N-(L-Arginino)succinate => L-Arginine + Fumarate. N-(L-Arginino)succinate <=> Fumarate + L-Arginine (R01086, EC 4.3.2.1). Catalysed by argininosuccinate lyase: argH (KDQ40_13785).

[Reaction sequence 3 (genes listed for only part of it)]
1) Ammonia => L-Glutamine. ATP + L-Glutamate + Ammonia <=> ADP + Orthophosphate + L-Glutamine (R00253, EC 6.3.1.2). Catalysed by glutamine synthetase: glnA (KDQ40_13375).
2) L-Glutamine => Carbamoyl phosphate. 2 ATP + L-Glutamine + HCO3- + H2O <=> 2 ADP + Orthophosphate + L-Glutamate + Carbamoyl phosphate (R00575, EC 6.3.5.5). Catalysed by carbamoyl-phosphate synthase large subunit: carB (KDQ40_10530); carbamoyl-phosphate synthase small subunit: carA (KDQ40_10515).
3) Carbamoyl phosphate => L-Citrulline. Reaction R01398 (argF), as in step 1 of reaction sequence 2.
4) L-Citrulline => N-(L-Arginino)succinate. Reaction R01954 (KDQ40_13780), as in step 2 of reaction sequence 2.
5) N-(L-Arginino)succinate => L-Arginine. Reaction R01086 (argH), as in step 3 of reaction sequence 2.
6) L-Arginine => CO2 + Ammonia. Reaction R13308. No gene is listed for this step.

[Further reactions]
  N-Acetyl-L-citrulline => L-Citrulline. N-Acetyl-L-citrulline + H2O <=> Acetate + L-Citrulline (R09107, EC 3.5.1.16). Catalysed by acetylornithine deacetylase: KDQ40_00430.
  N-Acetylornithine => L-Ornithine. N-Acetylornithine + H2O <=> Acetate + L-Ornithine (R00669, EC 3.5.1.16). Catalysed by acetylornithine deacetylase: KDQ40_00430.
  L-Arginine => L-Ornithine + Urea. L-Arginine + H2O <=> L-Ornithine + Urea (R00551, EC 3.5.3.1). Catalysed by arginase: rocF (KDQ40_07305), rocF (KDQ40_07585).
  L-Glutamate <=> Ammonia. L-Glutamate + NAD+ + H2O <=> 2-Oxoglutarate + Ammonia + NADH + H+ (R00243, EC 1.4.1.3). Catalysed by glutamate dehydrogenase (NAD(P)+): KDQ40_07310, KDQ40_20450, KDQ40_06370.
  L-Glutamate <=> Ammonia. L-Glutamate + NADP+ + H2O <=> 2-Oxoglutarate + Ammonia + NADPH + H+ (R00248, EC 1.4.1.3). Catalysed by glutamate dehydrogenase (NAD(P)+): KDQ40_07310, KDQ40_20450, KDQ40_06370.
  L-Glutamine => Ammonia. L-Glutamine + H2O <=> L-Glutamate + Ammonia (R00256, EC 3.5.1.2, 6.3.5.5). Catalysed by carbamoyl-phosphate synthase large subunit: carB; carbamoyl-phosphate synthase small subunit: carA; phosphoribosylformylglycinamidine synthase subunit PurQ / glutaminase: purQ (KDQ40_10965).
  Urea => Ammonia + HCO3-. Urea + 2 H2O <=> HCO3- + 2 Ammonia (R13420, EC 3.5.1.5). Catalysed by urease subunit alpha: ureC (KDQ40_20600); urease subunit beta: KDQ40_20605; urease subunit gamma: KDQ40_20595.
  2-Oxoglutarate => L-Glutamate. L-Aspartate + 2-Oxoglutarate <=> Oxaloacetate + L-Glutamate (R00355, EC 2.6.1.1). Catalysed by aspartate aminotransferase: KDQ40_06760, KDQ40_09950, KDQ40_17010, KDQ40_03355.

[Other genes on the map]
  lysW (KDQ40_13790): lysine biosynthesis protein LysW [K05826]

This pathway is Arginine biosynthesis - Haloarcula marismortui ATCC 33800.
KEGG pathway hsin00220
Class: Metabolism > Amino acid metabolism

[Modules complete in this genome]
  Ornithine biosynthesis, mediated by LysW, glutamate => ornithine (M00763)
  Arginine biosynthesis, ornithine => arginine (M00844)
